MapMan bin: Secondary metabolism > phenolics > flavonoid biosynthesis > anthocyanidins > anthocyanidin synthase
Species: Aquilegia oxysepala
Database: MapMan bin assignment (PLAZA 5.0)
Identifier: 9.2.2.10.2
Parent bin: Secondary metabolism > phenolics > flavonoid biosynthesis > anthocyanidins

Genes assigned to this bin (1):
- Aqoxy7G00506
